Porphyrin metabolism - Marivita sp. tig00000067
KEGG pathway matg00860
Organism: Marivita sp. tig00000067 (Prokaryotes > Bacteria > Alphaproteobacteria > Marivita)
Projected from a reference pathway through KEGG orthologs, so not all of it need apply to this organism.
Class: Metabolism > Metabolism of cofactors and vitamins

Porphyrins are a group of chemical compounds with the backbone ring structure consisting of four linked pyrrole units. Metal complexes of porphyrins, as well as those of corrinoids with the one-carbon shorter ring structure, play important biological roles. They include iron-containing heme, magnesium-containing chlorophyll, nickel-containing coenzyme F430 and cobalt-containing cobamide (such as vitamin B12 coenzyme) as shown in this map.

Heme biosynthesis, animals and fungi, glycine => heme (module M00868, complete in this genome)
Step 1: Glycine => 5-Aminolevulinate. Succinyl-CoA + Glycine <=> 5-Aminolevulinate + CoA + CO2 (R00830, EC 2.3.1.37). Catalysed by 5-aminolevulinate synthase: hemA (ACMVPR_04740), hemA (ACMVPR_17080).
Step 2: 5-Aminolevulinate => Porphobilinogen. 2 5-Aminolevulinate <=> Porphobilinogen + 2 H2O (R00036, EC 4.2.1.24). Catalysed by porphobilinogen synthase: hemB (ACMVPR_05970).
Step 3: Porphobilinogen => Hydroxymethylbilane. 4 Porphobilinogen + H2O <=> Hydroxymethylbilane + 4 Ammonia (R00084, EC 2.5.1.61). Catalysed by hydroxymethylbilane synthase: hemC (ACMVPR_00050).
Step 4: Hydroxymethylbilane => Uroporphyrinogen III. Hydroxymethylbilane <=> Uroporphyrinogen III + H2O (R03165, EC 4.2.1.75). Catalysed by uroporphyrinogen-III synthase: ACMVPR_17710.
Step 5: Uroporphyrinogen III => Coproporphyrinogen III. Uroporphyrinogen III <=> Coproporphyrinogen III + 4 CO2 (R03197, EC 4.1.1.37). Catalysed by uroporphyrinogen decarboxylase: hemE (ACMVPR_00055).
Step 6: Coproporphyrinogen III => Protoporphyrinogen IX. Coproporphyrinogen III + Oxygen <=> Protoporphyrinogen IX + 2 CO2 + 2 H2O (R03220, EC 1.3.3.3). Catalysed by coproporphyrinogen III oxidase: hemF (ACMVPR_13870).
Step 7: Protoporphyrinogen IX => Protoporphyrin. Protoporphyrinogen IX + 3 Oxygen <=> Protoporphyrin + 3 Hydrogen peroxide (R03222, EC 1.3.3.4). Catalysed by protoporphyrinogen/coproporphyrinogen III oxidase: ACMVPR_15585.
Step 8: Protoporphyrin => Heme. Protoporphyrin + Fe2+ <=> Heme + 2 H+ (R00310, EC 4.98.1.1). Catalysed by protoporphyrin/coproporphyrin ferrochelatase: hemH (ACMVPR_17520).

Heme biosynthesis, plants and bacteria, glutamate => heme (module M00121, partly present)
Step 1: L-Glutamate => L-Glutamyl-tRNA(Glu). tRNA(Glu) + L-Glutamate + ATP <=> L-Glutamyl-tRNA(Glu) + Diphosphate + AMP (R05578, EC 6.1.1.17). Catalysed by glutamyl-tRNA synthetase: gltX (ACMVPR_07605), gltX (ACMVPR_13400).
Step 2: L-Glutamyl-tRNA(Glu) => (S)-4-Amino-5-oxopentanoate. Reaction R04109. No gene is listed for this step.
Step 3: (S)-4-Amino-5-oxopentanoate => 5-Aminolevulinate. 5-Aminolevulinate <=> (S)-4-Amino-5-oxopentanoate (R02272, EC 5.4.3.8). Catalysed by glutamate-1-semialdehyde 2,1-aminomutase: ACMVPR_09090.
Step 4: 5-Aminolevulinate => Porphobilinogen. Reaction R00036 (hemB), as in step 2 of module M00868.
Step 5: Porphobilinogen => Hydroxymethylbilane. Reaction R00084 (hemC), as in step 3 of module M00868.
Step 6: Hydroxymethylbilane => Uroporphyrinogen III. Reaction R03165 (ACMVPR_17710), as in step 4 of module M00868.
Step 7: Uroporphyrinogen III => Coproporphyrinogen III. Reaction R03197 (hemE), as in step 5 of module M00868.
Step 8: Coproporphyrinogen III => Protoporphyrinogen IX. Reaction R03220 (hemF), as in step 6 of module M00868.
Step 9: Protoporphyrinogen IX => Protoporphyrin. Reaction R03222 (ACMVPR_15585), as in step 7 of module M00868. Alternatively: Protoporphyrinogen IX + 3 Quinone <=> Protoporphyrin + 3 Hydroquinone (R09489, EC 1.3.5.3). Catalysed by menaquinone-dependent protoporphyrinogen oxidase: ACMVPR_02250. Alternatively: Protoporphyrinogen IX + 3 Acceptor <=> Protoporphyrin + 3 Reduced acceptor (R12605, EC 1.3.99.-). Catalysed by protoporphyrinogen IX oxidase: ACMVPR_18550.
Step 10: Protoporphyrin => Heme. Reaction R00310 (hemH), as in step 8 of module M00868.

Siroheme biosynthesis, glutamyl-tRNA => siroheme (module M00846, partly present)
Step 1: L-Glutamyl-tRNA(Glu) => (S)-4-Amino-5-oxopentanoate. Reaction R04109. No gene is listed for this step.
Step 2: (S)-4-Amino-5-oxopentanoate => 5-Aminolevulinate. Reaction R02272 (ACMVPR_09090), as in step 3 of module M00121.
Step 3: 5-Aminolevulinate => Porphobilinogen. Reaction R00036 (hemB), as in step 2 of module M00868.
Step 4: Porphobilinogen => Hydroxymethylbilane. Reaction R00084 (hemC), as in step 3 of module M00868.
Step 5: Hydroxymethylbilane => Uroporphyrinogen III. Reaction R03165 (ACMVPR_17710), as in step 4 of module M00868.
Step 6: Uroporphyrinogen III => Precorrin 2. 2 S-Adenosyl-L-methionine + Uroporphyrinogen III <=> 2 S-Adenosyl-L-homocysteine + Precorrin 2 (R03194, EC 2.1.1.107). Catalysed by uroporphyrin-III C-methyltransferase / precorrin-2 dehydrogenase / sirohydrochlorin ferrochelatase: cobA (ACMVPR_00600); uroporphyrin-III C-methyltransferase: cobA (ACMVPR_04505).
Step 7: Precorrin 2 => Sirohydrochlorin. Precorrin 2 + NAD+ <=> Sirohydrochlorin + NADH + H+ (R03947, EC 1.3.1.76). Catalysed by uroporphyrin-III C-methyltransferase / precorrin-2 dehydrogenase / sirohydrochlorin ferrochelatase: cobA.
Step 8: Sirohydrochlorin => Siroheme. Siroheme + 2 H+ <=> Fe2+ + Sirohydrochlorin (R02864, EC 4.99.1.4). Catalysed by uroporphyrin-III C-methyltransferase / precorrin-2 dehydrogenase / sirohydrochlorin ferrochelatase: cobA.

Heme biosynthesis, bacteria, glutamyl-tRNA => coproporphyrin III => heme (module M00926, partly present)
Step 1: L-Glutamyl-tRNA(Glu) => (S)-4-Amino-5-oxopentanoate. Reaction R04109. No gene is listed for this step.
Step 2: (S)-4-Amino-5-oxopentanoate => 5-Aminolevulinate. Reaction R02272 (ACMVPR_09090), as in step 3 of module M00121.
Step 3: 5-Aminolevulinate => Porphobilinogen. Reaction R00036 (hemB), as in step 2 of module M00868.
Step 4: Porphobilinogen => Hydroxymethylbilane. Reaction R00084 (hemC), as in step 3 of module M00868.
Step 5: Hydroxymethylbilane => Uroporphyrinogen III. Reaction R03165 (ACMVPR_17710), as in step 4 of module M00868.
Step 6: Uroporphyrinogen III => Coproporphyrinogen III. Reaction R03197 (hemE), as in step 5 of module M00868.
Step 7: Coproporphyrinogen III => Coproporphyrin III. Coproporphyrinogen III + 3 Oxygen <=> Coproporphyrin III + 3 Hydrogen peroxide (R04178, EC 1.3.3.15). Catalysed by protoporphyrinogen/coproporphyrinogen III oxidase: ACMVPR_15585.
Step 8: Coproporphyrin III => Fe-coproporphyrin III. Fe-coproporphyrin III + 2 H+ <=> Coproporphyrin III + Fe2+ (R11329, EC 4.99.1.9). Catalysed by protoporphyrin/coproporphyrin ferrochelatase: hemH.
Step 9: Fe-coproporphyrin III => Heme. Reaction R11522. No gene is listed for this step.

Further reactions
  Cobalt-precorrin 6 => Cobalt-dihydro-precorrin 6. Cobalt-precorrin 6 + NADH + H+ <=> Cobalt-dihydro-precorrin 6 + NAD+ (R05812, EC 1.3.1.106). Catalysed by precorrin-6A/cobalt-precorrin-6A reductase: ACMVPR_04910.
  Precorrin 6X => Precorrin 6Y. Precorrin 6Y + NADP+ <=> Precorrin 6X + NADPH + H+ (R05150, EC 1.3.1.54). Catalysed by precorrin-6A/cobalt-precorrin-6A reductase: ACMVPR_04910.
  Hydrogenobyrinate a,c diamide => Cob(II)yrinate a,c diamide. Hydrogenobyrinate a,c diamide + Cobalt ion + ATP + H2O <=> Cob(II)yrinate a,c diamide + Orthophosphate + ADP + H+ (R05227, EC 6.6.1.2). Catalysed by cobaltochelatase CobS: cobS (ACMVPR_10790); cobaltochelatase CobT: cobT (ACMVPR_10795).
  Cob(II)yrinate a,c diamide => Adenosyl cobyrinate a,c diamide. 2 ATP + 2 Cob(II)yrinate a,c diamide + [Reduced NADPH---hemoprotein reductase] <=> 2 Triphosphate + 2 Adenosyl cobyrinate a,c diamide + [Oxidized NADPH---hemoprotein reductase] (R12184, EC 2.5.1.17). Catalysed by cob(I)alamin adenosyltransferase: ACMVPR_20820.
  Adenosyl cobyrinate a,c diamide => Adenosyl cobyrinate hexaamide. Adenosyl cobyrinate a,c diamide + 4 L-Glutamine + 4 ATP + 4 H2O <=> Adenosyl cobyrinate hexaamide + 4 L-Glutamate + 4 Orthophosphate + 4 ADP (R05225, EC 6.3.5.10). Catalysed by adenosylcobyric acid synthase: ACMVPR_03700.
  Cob(I)yrinate a,c diamide => Adenosyl cobyrinate a,c diamide. Cob(I)yrinate a,c diamide + ATP <=> Adenosyl cobyrinate a,c diamide + Triphosphate (R05220, EC 2.5.1.17). Catalysed by cob(I)alamin adenosyltransferase: ACMVPR_20820.
  Uroporphyrinogen I => Coproporphyrinogen I. Uroporphyrinogen I <=> Coproporphyrinogen I + 4 CO2 (R04972, EC 4.1.1.37). Catalysed by uroporphyrinogen decarboxylase: hemE.
  Protoporphyrin => Magnesium protoporphyrin. ATP + Protoporphyrin + Magnesium cation + H2O <=> ADP + Orthophosphate + Magnesium protoporphyrin + 2 H+ (R03877, EC 6.6.1.1). Catalysed by magnesium chelatase subunit H: ACMVPR_17130; magnesium chelatase subunit D: ACMVPR_17285; magnesium chelatase subunit I: bchI (ACMVPR_17280).
  Magnesium protoporphyrin => Magnesium protoporphyrin monomethyl ester. S-Adenosyl-L-methionine + Magnesium protoporphyrin <=> S-Adenosyl-L-homocysteine + Magnesium protoporphyrin monomethyl ester (R04237, EC 2.1.1.11). Catalysed by magnesium-protoporphyrin O-methyltransferase: bchM (ACMVPR_17120).
  Magnesium protoporphyrin monomethyl ester => 13(1)-Hydroxy-magnesium-protoporphyrin IX 13-monomethyl ester. Magnesium protoporphyrin monomethyl ester + NADPH + H+ + Oxygen <=> 13(1)-Hydroxy-magnesium-protoporphyrin IX 13-monomethyl ester + NADP+ + H2O (R06265, EC 1.14.13.81). Catalysed by magnesium-protoporphyrin IX monomethyl ester (oxidative) cyclase: acsF (ACMVPR_17090).
  13(1)-Hydroxy-magnesium-protoporphyrin IX 13-monomethyl ester => 13(1)-Oxo-magnesium-protoporphyrin IX 13-monomethyl ester. 13(1)-Hydroxy-magnesium-protoporphyrin IX 13-monomethyl ester + NADPH + H+ + Oxygen <=> 13(1)-Oxo-magnesium-protoporphyrin IX 13-monomethyl ester + NADP+ + 2 H2O (R06266, EC 1.14.13.81). Catalysed by magnesium-protoporphyrin IX monomethyl ester (oxidative) cyclase: acsF.
  13(1)-Oxo-magnesium-protoporphyrin IX 13-monomethyl ester => Divinylprotochlorophyllide. 13(1)-Oxo-magnesium-protoporphyrin IX 13-monomethyl ester + NADPH + H+ + Oxygen <=> Divinylprotochlorophyllide + NADP+ + 2 H2O (R06267, EC 1.14.13.81). Catalysed by magnesium-protoporphyrin IX monomethyl ester (oxidative) cyclase: acsF.
  Divinylprotochlorophyllide => Protochlorophyllide. Divinylprotochlorophyllide + 2 H+ <=> Protochlorophyllide (R06271). Catalysed by divinyl protochlorophyllide a 8-vinyl-reductase: bchJ (ACMVPR_03775).
  Chlorophyllide => Chlorophyll a. Chlorophyllide + Phytyl diphosphate <=> Chlorophyll a + Diphosphate (R06284, EC 2.5.1.62). Catalysed by chlorophyll/bacteriochlorophyll a synthase: chlG (ACMVPR_17160).
  Chlorophyllide => 3-Vinylbacteriochlorophyllide a. Chlorophyllide + 2 Reduced ferredoxin + ATP + H2O + 2 H+ <=> 3-Vinylbacteriochlorophyllide a + 2 Oxidized ferredoxin + ADP + Orthophosphate (R09053, EC 1.3.7.15). Catalysed by 3,8-divinyl chlorophyllide a/chlorophyllide a reductase subunit X: ACMVPR_17230; 3,8-divinyl chlorophyllide a/chlorophyllide a reductase subunit Y: bchY (ACMVPR_17225); 3,8-divinyl chlorophyllide a/chlorophyllide a reductase subunit Z: bchZ (ACMVPR_17220).
  3-Vinylbacteriochlorophyllide a => 3-Hydroxyethylbacteriochlorophyllide a. 3-Vinylbacteriochlorophyllide a + H2O <=> 3-Hydroxyethylbacteriochlorophyllide a (R09054, EC 4.2.1.165). Catalysed by 3-vinyl bacteriochlorophyllide hydratase: bchF (ACMVPR_17145).
  3-Hydroxyethylbacteriochlorophyllide a => Bacteriochlorophyllide a. 3-Hydroxyethylbacteriochlorophyllide a + NAD+ <=> Bacteriochlorophyllide a + NADH + H+ (R09055, EC 1.1.1.396). Catalysed by bacteriochlorophyllide a dehydrogenase: bchC (ACMVPR_17235).
  Bacteriochlorophyllide b => Geranylgeranyl bacteriochlorophyllide b. Bacteriochlorophyllide b + Geranylgeranyl diphosphate <=> Geranylgeranyl bacteriochlorophyllide b + Diphosphate (R11517, EC 2.5.1.133). Catalysed by chlorophyll/bacteriochlorophyll a synthase: chlG.
  Bacteriochlorophyllide a => Geranylgeranyl bacteriochlorophyllide a. Geranylgeranyl diphosphate + Bacteriochlorophyllide a <=> Geranylgeranyl bacteriochlorophyllide a + Diphosphate (R11514, EC 2.5.1.133). Catalysed by chlorophyll/bacteriochlorophyll a synthase: chlG.
  Chlorophyllide => 3-Hydroxyethylchlorophyllide a. Chlorophyllide + H2O <=> 3-Hydroxyethylchlorophyllide a (R09059, EC 4.2.1.165). Catalysed by 3-vinyl bacteriochlorophyllide hydratase: bchF.
  3-Hydroxyethylchlorophyllide a => 3-Hydroxyethylbacteriochlorophyllide a. 3-Hydroxyethylchlorophyllide a + 2 Reduced ferredoxin + ATP + H2O + 2 H+ <=> 3-Hydroxyethylbacteriochlorophyllide a + 2 Oxidized ferredoxin + ADP + Orthophosphate (R09060, EC 1.3.7.15). Catalysed by 3,8-divinyl chlorophyllide a/chlorophyllide a reductase subunit X: ACMVPR_17230; 3,8-divinyl chlorophyllide a/chlorophyllide a reductase subunit Y: bchY; 3,8-divinyl chlorophyllide a/chlorophyllide a reductase subunit Z: bchZ.
  Chlorophyllide b => Chlorophyll b. Chlorophyllide b + Phytyl diphosphate <=> Chlorophyll b + Diphosphate (R09067, EC 2.5.1.62). Catalysed by chlorophyll/bacteriochlorophyll a synthase: chlG.
  Protochlorophyllide => Chlorophyllide. Chlorophyllide + Oxidized ferredoxin + 2 ADP + 2 Orthophosphate <=> Protochlorophyllide + Reduced ferredoxin + 2 ATP + 2 H2O (R06282, EC 1.3.7.7). Catalysed by light-independent protochlorophyllide reductase subunit L: bchL (ACMVPR_17125); light-independent protochlorophyllide reductase subunit N: ACMVPR_17140; light-independent protochlorophyllide reductase subunit B: bchB (ACMVPR_17135).
  13(1)-Oxo-magnesium-protoporphyrin IX 13-monomethyl ester => Divinylprotochlorophyllide. 13(1)-Oxo-magnesium-protoporphyrin IX 13-monomethyl ester + S-Adenosyl-L-methionine <=> Divinylprotochlorophyllide + 5'-Deoxyadenosine + L-Methionine (R06270, EC 1.21.98.3). Catalysed by anaerobic magnesium-protoporphyrin IX monomethyl ester cyclase: bchE (ACMVPR_03770).
  13(1)-Hydroxy-magnesium-protoporphyrin IX 13-monomethyl ester => 13(1)-Oxo-magnesium-protoporphyrin IX 13-monomethyl ester. 13(1)-Hydroxy-magnesium-protoporphyrin IX 13-monomethyl ester + S-Adenosyl-L-methionine <=> 13(1)-Oxo-magnesium-protoporphyrin IX 13-monomethyl ester + 5'-Deoxyadenosine + L-Methionine (R06269, EC 1.21.98.3). Catalysed by anaerobic magnesium-protoporphyrin IX monomethyl ester cyclase: bchE.
  Magnesium protoporphyrin monomethyl ester => 13(1)-Hydroxy-magnesium-protoporphyrin IX 13-monomethyl ester. Magnesium protoporphyrin monomethyl ester + S-Adenosyl-L-methionine + H2O <=> 13(1)-Hydroxy-magnesium-protoporphyrin IX 13-monomethyl ester + 5'-Deoxyadenosine + L-Methionine (R06268, EC 1.21.98.3). Catalysed by anaerobic magnesium-protoporphyrin IX monomethyl ester cyclase: bchE.
  Heme => Heme O. Heme + H2O + trans,trans-Farnesyl diphosphate <=> Heme O + Diphosphate (R07411, EC 2.5.1.141). Catalysed by heme o synthase: cyoE (ACMVPR_11075).
  Heme O => Heme A. Heme O + H2O + 2 Acceptor <=> Heme A + 2 Reduced acceptor (R07412, EC 1.17.99.9). Catalysed by heme a synthase: ctaA (ACMVPR_05990).
  Heme => Biliverdin-IX-delta + Fe2+. Heme + 3 Reduced acceptor + 3 Oxygen <=> Biliverdin-IX-delta + CO + Fe2+ + 3 Acceptor + 3 H2O (R11816, EC 1.14.99.58). Catalysed by heme oxygenase (biliverdin-IX-beta and delta-forming): ACMVPR_12115.
  Heme => Biliverdin-IX-beta + Fe2+. Heme + 3 Reduced acceptor + 3 Oxygen <=> Biliverdin-IX-beta + CO + Fe2+ + 3 Acceptor + 3 H2O (R11817, EC 1.14.99.58). Catalysed by heme oxygenase (biliverdin-IX-beta and delta-forming): ACMVPR_12115.
  Cob(I)alamin => Cobamide coenzyme. ATP + Cob(I)alamin <=> Triphosphate + Cobamide coenzyme (R01492, EC 2.5.1.17). Catalysed by cob(I)alamin adenosyltransferase: ACMVPR_20820.
  Cobinamide => Adenosyl cobinamide. ATP + Cobinamide <=> Triphosphate + Adenosyl cobinamide (R07268, EC 2.5.1.17). Catalysed by cob(I)alamin adenosyltransferase: ACMVPR_20820.

Modules complete in this genome
  Heme biosynthesis, animals and fungi, glycine => heme (M00868)
